A KEGG organism pathway
Organism: Hydrogenimonas cancrithermarum (Prokaryotes > Bacteria > Campylobacterota > Hydrogenimonas)
Projected from a reference pathway through KEGG orthologs, so not all of it need apply to this organism.

## Reactions
- O-Phospho-4-hydroxy-L-threonine => 2-Amino-3-oxo-4-phosphonooxybutyrate. O-Phospho-4-hydroxy-L-threonine + NAD+ <=> 2-Amino-3-oxo-4-phosphonooxybutyrate + NADH + H+ (R05681, EC 1.1.1.262). Catalysed by 4-hydroxythreonine-4-phosphate dehydrogenase: pdxA (HCR_02540).
- 2-Amino-3-oxo-4-phosphonooxybutyrate => 3-Amino-2-oxopropyl phosphate. 2-Amino-3-oxo-4-phosphonooxybutyrate <=> 3-Amino-2-oxopropyl phosphate + CO2 (R07406, EC 1.1.1.262). Catalysed by 4-hydroxythreonine-4-phosphate dehydrogenase: pdxA.
- 3-Amino-2-oxopropyl phosphate => Pyridoxine phosphate. 3-Amino-2-oxopropyl phosphate + 1-Deoxy-D-xylulose 5-phosphate <=> Pyridoxine phosphate + Orthophosphate + 2 H2O (R05838, EC 2.6.99.2). Catalysed by pyridoxine 5-phosphate synthase: pdxJ (HCR_02550).
- O-Phospho-4-hydroxy-L-threonine => 4-Hydroxy-L-threonine. O-Phospho-4-hydroxy-L-threonine + H2O <=> 4-Hydroxy-L-threonine + Orthophosphate (R05086, EC 4.2.3.1). Catalysed by threonine synthase: thrC (HCR_04390).

Name of this pathway: Vitamin B6 metabolism - Hydrogenimonas cancrithermarum
KEGG pathway hcj00750
Class: Metabolism > Metabolism of cofactors and vitamins
